Lipoic acid metabolism in unclassified Barnesiellaceae (metagenomic species pangenome msp_0702)
Subsystem of Gut microbiome atlas model msp_0702, a genome-scale metabolic model of unclassified Barnesiellaceae (metagenomic species pangenome msp_0702). It holds 3 reactions.
The model file names no subsystems; reactions are grouped by the subsystem or pathway that their identifiers have in BiGG, VMH, KEGG or MetaCyc, so a group may be only a fragment of its pathway.

1. ATP:lipoate adenylyltransferase, EC 2.7.7.63
   ATP + H+ + Lipoate <=> PPi + Lipoyl-AMP  (cytosol)

2. rxn07585, EC 2.7.7.63
   Lipoyl-AMP + Apoprotein => AMP + H+ + Protein N6-(lipoyl)lysine  (cytosol)

3. protein N6-(octanoyl)lysine:sulfur sulfurtransferase, EC 2.8.1.8
   2 S-Adenosyl-L-methionine + 2 S + Protein N6-(octanoyl)lysine => 2 L-Methionine + 2 5'-Deoxyadenosine + Protein N6-(lipoyl)lysine  (cytosol)